EMBL GEMs Nonomuraea maritima CGMCC 4 5681: Cysteine Metabolism
Organism: Nonomuraea maritima CGMCC 4 5681
8 reactions and 18 genes.
The model file names no subsystems; reactions are grouped by the subsystem or pathway that their identifiers have in BiGG, VMH, KEGG or MetaCyc, so a group may be only a fragment of its pathway.

1. Alanyl aminopeptidase (cys-gly), EC 3.4.13.18
   Cys-Gly + H2O -> L-Cysteine + Glycine  (cytosol)
   Genes: WP_090758252.1 or WP_090769664.1 or WP_090773647.1 or WP_090773771.1

2. Cysteine Desulfhydrase, EC 4.4.1.8
   L-Cysteine + H2O -> Hydrogen sulfide + Ammonium + Pyruvate  (cytosol)
   Genes: WP_090758364.1 or WP_090761177.1

3. Cysteine synthase, EC 2.5.1.65
   O-Acetyl-L-serine + Hydrogen sulfide -> Acetate + L-Cysteine + H+  (cytosol)
   Genes: WP_090762788.1 or WP_090764090.1 or WP_090773697.1

4. Sulfate adenyltransferase, EC 2.7.7.4
   ATP + GTP + H2O + Sulfate -> Adenosine 5'-phosphosulfate + GDP + Phosphate + Diphosphate  (cytosol)
   Genes: WP_090769681.1 or (WP_090759715.1 and WP_090759717.1)

5. Adenylyl-sulfate kinase, EC 2.7.1.25
   Adenosine 5'-phosphosulfate + ATP -> ADP + H+ + 3'-Phosphoadenylyl sulfate  (cytosol)
   Genes: WP_090759731.1 or (WP_090759715.1 and WP_090759717.1)

6. Phosphoadenylyl-sulfate reductase (thioredoxin), EC 1.8.4.8
   3'-Phosphoadenylyl sulfate + Reduced thioredoxin -> 2 H+ + Adenosine 3',5'-bisphosphate + Sulfite + Oxidized thioredoxin  (cytosol)
   Genes: WP_090766486.1 or WP_090768167.1 or WP_090771222.1

7. 3',5'-bisphosphate nucleotidase, EC 3.1.3.7
   H2O + Adenosine 3',5'-bisphosphate -> AMP + Phosphate  (cytosol)
   Genes: WP_090759713.1

8. Serine O-acetyltransferase, EC 2.3.1.30
   Acetyl-CoA + L-Serine <-> O-Acetyl-L-serine + CoA  (cytosol)
   Genes: WP_090765041.1

Genes: WP_090759731.1, WP_090759715.1, WP_090759717.1, WP_090758252.1, WP_090769664.1, WP_090773647.1, WP_090773771.1, WP_090759713.1, WP_090758364.1, WP_090761177.1, WP_090762788.1, WP_090764090.1, WP_090773697.1, WP_090766486.1, WP_090768167.1, WP_090771222.1, WP_090769681.1, WP_090765041.1